cell > motility > eukaryotes > axonemal dyneins > inner arm > monomeric species;cell > organisation > cytoskeleton > actin > Actin;cell
Chlamydomonas reinhardtii, MapMan bin assignment (MapMan 3, JGI v5.5)

Parent bin: cell > motility > eukaryotes > axonemal dyneins > inner arm > monomeric species;cell > organisation > cytoskeleton > actin
Child terms with annotated genes: cell > motility > eukaryotes > axonemal dyneins > inner arm > monomeric species;cell > organisation > cytoskeleton > actin > Actin;cell > organisation (1)

cell > motility > eukaryotes > axonemal dyneins > inner arm > monomeric species;cell > organisation > cytoskeleton > actin > Actin;cell > organisation (1):
- CHLRE_13g603700v5 (uncharacterized protein)
